Type III secretion system in Simkaniaceae bacterium

Genome GCA_018399055.1 (Chlamydiota); 12 of 37 orthologous groups present.

- LcrH, Type III secretion system chaperone LcrH/SycD/CesD/SicA/SscA/SscB, contains TPR repeats (COG6021): KFB95_06335 (QVL54934.1, 158 aa)
- SctJ, Type III secretion system inner ring protein YscJ/PrgK/MxiJ/HrcJ, SctJ family (COG4669): KFB95_01915 (QVL55986.1, 309 aa)
- SctL, Flagellar biosynthesis/Type III secretion system stator protein FliH/YscL/OrgB/HrpE, SctL family (COG1317): KFB95_01905 (QVL55984.1, 209 aa)
- SctN, Flagellar biosynthesis/Type III secretion system ATPase FliI/YscN/InvC/EscN, SctN family (COG1157): KFB95_09255 (QVL55477.1, 438 aa)
- SctQ, Flagellar biosynthesis/Type III secretion system protein FliN/YscQ/SpaO/HrcQ, SctQ family (COG1886): KFB95_09275 (QVL55481.1, 373 aa)
- SctS, Type III secretion system protein YscS/SpaQ/EscS/HrcS, SctS family (COG4794): KFB95_01895 (QVL55982.1, 89 aa)
- SctT, Type III secretion system protein YscT/SpaR/EscT/HrcT, SctT family (COG4791): KFB95_01890 (QVL55981.1, 277 aa)
- SctV, Type III secretion system gate protein YscV/InvA/EscV/HrcV, SctV family (COG4789): KFB95_08135 (QVL55270.1, 707 aa)
- SctW, Type III secretion system gate keeper YopN/LcrE/InvE/HrpJ, SctW family (COG6017): KFB95_08140 (QVL55271.1, 391 aa)
- YopH, Type III secretion system effector, protein-tyrosine-phosphatase YopH (COG5599): KFB95_04900 (QVL56537.1, 307 aa)
- YopM, Type III secretion system effector YopM, contains leucine-rich repeats (COG4886): KFB95_08705 (QVL55375.1, 266 aa)
- YscB, Type III secretion system pore protein YscB, YscB/CesT family (COG6020): KFB95_07000 (QVL55058.1, 181 aa), KFB95_08145 (QVL55272.1, 148 aa), KFB95_09225 (QVL55471.1, 134 aa)
Not found in this genome: FlgN (COG3418), MltE (COG0741), LcrQ (COG6030), SctA (COG6009), SctB (COG6010), SctD (COG6011), SctE (COG5613), SctF (COG6012), SctG (COG3126), SctI (COG6013), SctK (COG6014), SctO (COG6015), SctP (COG6016), SctR (COG4790), SctU (COG4792), SycN (COG6023), TyeA (COG6024), YlqH (COG2257), YopE (COG6025), YopP (COG6026), YopR (COG6028), YopT (COG6029), YscE (COG6019), YscG (COG6018), YscX (COG6022)
